Citric acid cycle in Lactobacillus intestinalis ERR2221123
Subsystem of AGORA2 Lactobacillus intestinalis ERR2221123, a genome-scale metabolic model of Lactobacillus intestinalis ERR2221123, version 2.01. It holds 9 reactions and 8 genes.
Reactions are grouped by the subsystem they have in other AGORA2 strains.

- Citrate → Acetate + Oxaloacetate in the cytoplasm. Citrate Lyase (EC 4.1.3.6), encoded by ERR2221123.contigs.RAST.CDS.131 or ERR2221123.contigs.RAST.CDS.132 or ERR2221123.contigs.RAST.CDS.130.
- ATP + Oxaloacetate → ADP + CO2 + Phosphoenolpyruvate in the cytoplasm. phosphoenolpyruvate carboxykinase (EC 4.1.1.49), encoded by ERR2221123.contigs.RAST.CDS.80.
- Fumarate + Menaquinol 8 → Menaquinone 8 + Succinate in the cytoplasm. fumarate reductase (EC 1.3.99.1), encoded by unknown gene and (ERR2221123.contigs.RAST.CDS.1301 or ERR2221123.contigs.RAST.CDS.1746) and unknown genes.
- FAD + Succinate ⇌ FADH2 + Fumarate in the cytoplasm. succinate dehydrogenase (EC 1.3.5.2), encoded by ERR2221123.contigs.RAST.CDS.1301 or ERR2221123.contigs.RAST.CDS.1746.
- 2-Demethylmenaquinol 8 + Fumarate → 2-Demethylmenaquinone 8 + Succinate in the cytoplasm. fumarate reductase (EC 1.3.99.1), encoded by unknown genes and (ERR2221123.contigs.RAST.CDS.1746 or ERR2221123.contigs.RAST.CDS.1301) and unknown genes.
- Ubiquinone-8 + Succinate → Fumarate + Ubiquinol-8 in the cytoplasm. succinate dehydrogenase (irreversible) (EC 1.3.5.2), encoded by unknown genes and (ERR2221123.contigs.RAST.CDS.1746 or ERR2221123.contigs.RAST.CDS.1301) and unknown genes.
- Fumarate + Ubiquinol-8 → Ubiquinone-8 + Succinate in the cytoplasm. fumarate reductase (EC 1.3.99.1), no gene assigned.
- Fumarate + H2O ⇌ L-malate in the cytoplasm. Fumarase (EC 4.2.1.2), encoded by ERR2221123.contigs.RAST.CDS.1302.
- L-malate + NAD+ → CO2 + NADH + Pyruvate in the cytoplasm. malic enzyme (NAD) (EC 1.1.1.38), encoded by ERR2221123.contigs.RAST.CDS.879.

Genes: ERR2221123.contigs.RAST.CDS.131, ERR2221123.contigs.RAST.CDS.132, ERR2221123.contigs.RAST.CDS.130, ERR2221123.contigs.RAST.CDS.1301, ERR2221123.contigs.RAST.CDS.1746, ERR2221123.contigs.RAST.CDS.1302, ERR2221123.contigs.RAST.CDS.879, ERR2221123.contigs.RAST.CDS.80